Organism: Mus musculus (translated from human by orthology)
Evidence: text mining, prediction, high-throughput screens or automatic expansion of pathway diagrams; not curated as such by hand

Text-mined or predicted regulation:
- Transcription factors without a cited paper, each regulates transcription of [this gene product]: Bcl11a, Bcl6, Bhlhe40, Ebf1, Grhl2, Ikzf1, Klf4, Klf5, Klf9, Maff, Myb, Nr1h2, Nr4a1, Nr5a2, Rela, Rxra, Sox9, Zhx1 [ReMap, DoRothEA confidence D]; Cebpa [ARACNe-GTEx, PAZAR, DoRothEA confidence D]; Ctcf, Ets1, Tal1, Tfap2c [PAZAR, ReMap, DoRothEA confidence B]; Esr1, Fos, Foxa1, Gata2, Gata3, Mitf, Spi1, Stat1, Vdr [PAZAR, DoRothEA confidence D]; Esrra [HOCOMOCO, JASPAR, ReMap, DoRothEA confidence C]; Fli1, Pbx2 [ARACNe-GTEx, ReMap, DoRothEA confidence C]

Target: Pik3c2b
Identifier: D3Z091